Organism: Corynebacterium spheniscorum. Proteins placed by automatic annotation (unreviewed entries).

Member: apolipoprotein N-acyltransferase (EC 2.3.1.269). Genes: lnt (SAMN05660282_01235, A0A1I2T110)
  N-terminal S-1,2-diacyl-sn-glyceryl-L-cysteinyl-[lipoprotein] + a glycerophospholipid = N-acyl-S-1,2-diacyl-sn-glyceryl-L-cysteinyl-[lipoprotein] + a 2-acyl-sn-glycero-3-phospholipid + H(+) [RHEA:48228]

Pathway: lipoprotein biosynthesis (N-acyl transfer) (protein modification) in Corynebacterium spheniscorum.
